L-methionine biosynthesis via de novo pathway in Merops nubicus

Class: Amino-acid biosynthesis. Proteins placed by automatic annotation (unreviewed entries).

Sub-pathway: L-methionine from L-homocysteine (MetH route)
Step 1 of 1: methionine synthase (EC 2.1.1.13). Genes: N331_07204 (A0A091QWX6)
  (6S)-5-methyl-5,6,7,8-tetrahydrofolate + L-homocysteine = (6S)-5,6,7,8-tetrahydrofolate + L-methionine [RHEA:11172]

Not placed at a step:
Other members. Genes: N331_05604 (A0A091QEC0)
